Vesicle trafficking > post-Golgi trafficking > target membrane fusion > membrane fusion complexes > R-type SNARE longin components
Utricularia gibba, MapMan bin assignment (PLAZA 5.0)

Identifier: 22.3.5.1.5
Parent bin: Vesicle trafficking > post-Golgi trafficking > target membrane fusion > membrane fusion complexes
Child terms with annotated genes: Vesicle trafficking > post-Golgi trafficking > target membrane fusion > membrane fusion complexes > R-type SNARE longin components > VAMP7-group component (10); Vesicle trafficking > post-Golgi trafficking > target membrane fusion > membrane fusion complexes > R-type SNARE longin components > YKT6-group component (3); Vesicle trafficking > post-Golgi trafficking > target membrane fusion > membrane fusion complexes > R-type SNARE longin components > SEC22-group component (1)

Vesicle trafficking > post-Golgi trafficking > target membrane fusion > membrane fusion complexes > R-type SNARE longin components > VAMP7-group component (10):
- unitig_899.g15366
- unitig_60.g25723
- unitig_748.g8772
- unitig_90.g27524
- unitig_26.g9779
- unitig_0.g177
- unitig_26.g9281
- unitig_699.g19333
- unitig_85.g27278
- unitig_26.g9778

Vesicle trafficking > post-Golgi trafficking > target membrane fusion > membrane fusion complexes > R-type SNARE longin components > YKT6-group component (3):
unitig_52.g17568 unitig_62.g23483 unitig_899.g15450

Vesicle trafficking > post-Golgi trafficking > target membrane fusion > membrane fusion complexes > R-type SNARE longin components > SEC22-group component (1):
unitig_746.g26753
